Organism: [Clostridium] ultunense Esp. Proteins placed by automatic annotation (unreviewed entries).

Sub-pathway: GMP from XMP (L-Gln route)
Step 1 of 1: GMP synthase (glutamine-hydrolyzing) (EC 6.3.5.2). Genes: guaA (CUESP1_1423, M1Z8C8)
  XMP + L-glutamine + ATP + H2O = GMP + L-glutamate + AMP + diphosphate + 2 H(+) [RHEA:11680]

Pathway: GMP biosynthesis (purine metabolism) in [Clostridium] ultunense Esp.
